Biotin biosynthesis in Psychromicrobium lacuslunae IHBB 11108

Genome GCF_000950575.1 (Actinomycetota); 7 of 8 orthologous groups present.

- UbiE, Ubiquinone/menaquinone biosynthesis C-methylase UbiE/MenG (COG2226): UM93_RS03120 (WP_045073603.1, 240 aa), UM93_RS04440 (WP_045073921.1, 300 aa), UM93_RS07415 (WP_052663673.1, 254 aa), UM93_RS08195 (WP_052663691.1, 281 aa), UM93_RS08200 (WP_045074922.1, 265 aa), UM93_RS10770 (WP_082057105.1, 237 aa), UM93_RS10995 (WP_045075565.1, 259 aa), UM93_RS13180 (WP_045077435.1, 277 aa)
- CypX, Cytochrome P450 (COG2124; EC 1.14.14.46): UM93_RS05835 (WP_045074297.1, 397 aa), UM93_RS10170 (WP_045075395.1, 354 aa), UM93_RS15315 (WP_199921770.1, 459 aa)
- BioF, 7-keto-8-aminopelargonate synthetase (COG0156; EC 2.3.1.47): UM93_RS08100 (WP_045074897.1, 398 aa), UM93_RS10175 (WP_045075396.1, 381 aa)
- BioA, Adenosylmethionine-8-amino-7-oxononanoate aminotransferase (COG0161; EC 2.6.1.62): UM93_RS00740 (WP_045073067.1, 457 aa), UM93_RS10180 (WP_045075397.1, 458 aa)
- BioD, Dethiobiotin synthetase (COG0132; EC 6.3.3.3): UM93_RS10165 (WP_045075394.1, 226 aa)
- BioB, Biotin synthase (COG0502; EC 2.8.1.6): UM93_RS10185 (WP_045075398.1, 352 aa)
- BirA2, Biotin-protein ligase (COG0340; EC 6.3.4.15): UM93_RS00890 (WP_045073101.1, 295 aa)
Not found in this genome: BioW (COG1424)
